A KEGG organism pathway
Organism: Poecilia latipinna (sailfin molly) (Eukaryotes > Animals > Fishes > other Teleostei)
Projected from a reference pathway through KEGG orthologs, so not all of it need apply to this organism.

Reactions
- Phosphatidylcholine => Linoleate. Phosphatidylcholine + H2O <=> 1-Acyl-sn-glycero-3-phosphocholine + Linoleate (R07064, EC 3.1.1.4). Catalysed by secretory phospholipase A2: proca1 (106940509), 106944859, 106944895, pla2g3 (106947466), 106949028, 106950423, 106952168, pla2g12a (106958179), 106962040, pla2g10 (106962169); phospholipase B1, membrane-associated: 106962810, plb1 (106964673); cytosolic phospholipase A2: pla2g4c (106935328), pla2g4ab (106936155); calcium-independent phospholipase A2: pla2g6 (106936627); HRAS-like suppressor 3: 106938840, 106940767, 106946751, 106958766.
- Linoleate => 9(10)-EpOME. Linoleate + Oxygen + NADPH + H+ <=> 9(10)-EpOME + NADP+ + H2O (R07055, EC 1.14.14.1). Catalysed by cytochrome P450 family 2 subfamily J: 106949663, 106949692, 106949693, 106949694, 106961243, 106961249; cytochrome P450 family 3 subfamily A: 106940464, 106941173, 106943212, cyp3a65 (106943213).
- Linoleate => 12(13)-EpOME. Linoleate + Oxygen + NADPH + H+ <=> 12(13)-EpOME + NADP+ + H2O (R07056, EC 1.14.14.1). Catalysed by cytochrome P450 family 2 subfamily J: 106949663, 106949692, 106949693, 106949694, 106961243, 106961249; cytochrome P450 family 3 subfamily A: 106940464, 106941173, 106943212, cyp3a65.

Name of this pathway: Linoleic acid metabolism - Poecilia latipinna (sailfin molly)
KEGG pathway plai00591
Class: Metabolism > Lipid metabolism
